UDP-alpha-D-glucuronate biosynthesis in Haloferax marinisediminis

Class: Nucleotide-sugar biosynthesis. Proteins placed by automatic annotation (unreviewed entries).

Sub-pathway: UDP-alpha-D-glucuronate from UDP-alpha-D-glucose
Step 1 of 1: UDP-glucose 6-dehydrogenase (EC 1.1.1.22). Genes: GJR98_10465 (A0A6G1Z3C0)
  UDP-alpha-D-glucose + 2 NAD(+) + H2O = UDP-alpha-D-glucuronate + 2 NADH + 3 H(+) [RHEA:23596]
